Proline biosynthesis in Paraprevotella xylaniphila YIT 11841

Genome GCF_900683745.1 (Bacteroidota); 3 of 4 orthologous groups present.

- ProB, Glutamate 5-kinase (COG0263; EC 2.7.2.11): E0E47_RS08500 (WP_008625495.1, 362 aa)
- ProA, Gamma-glutamyl phosphate reductase (COG0014; EC 1.2.1.41): E0E47_RS08495 (WP_130893450.1, 416 aa)
- ProC, Pyrroline-5-carboxylate reductase (COG0345; EC 1.5.1.2): E0E47_RS08505 (WP_130893451.1, 265 aa)
Not found in this genome: OCDMu (COG2423)
